A KEGG organism pathway
Organism: Pan troglodytes (chimpanzee) (Eukaryotes > Animals > Mammals > Primates) (part 1 of 2)
Genes are placed on KEGG's reference pathway by orthology. The organism may not use every step.

Interactions and regulation (reference wiring, genes placed by orthology)
  Key: -> activation, -| inhibition, => induced expression, =| repressed expression, --- binding, -+- dissociation, ..> indirect effect, -/- lost interaction, ... state change.
  Protein --- UBA52 group (UBA52, RPS27A, UBB, UBC, 129135376 [RP-L40e], 129144257 [RP-S27Ae], 745872 [RP-S27Ae])
  PRNP -| the complex of PSMA6 group (PSMA6, PSMA2, PSMA4, PSMA7, PSMA8, PSMA5, PSMA1, PSMA3, PSMB6, PSMB7, PSMB3, PSMB2, PSMB5, PSMB1, PSMB4, 112204966 [PSMA5], 112207728 [PSMA5], 107973920 [PSMB3]) + PSMC2 group (PSMC2, PSMC1, PSMC4, PSMC6, PSMC3, PSMC5, PSMD2, PSMD1, PSMD3, PSMD9, PSMD12, PSMD11, PSMD6, PSMD7, PSMD13, PSMD4, PSMD14, PSMD8, ADRM1, SEM1, 464183 [PSMC6], 129137950 [PSMD7], 129144156 [SHFM1])
  SOD1 -| the complex of PSMA6 group + PSMC2 group
  SNCA -| the complex of PSMA6 group + PSMC2 group
  Amyloid beta protein 40/Amyloid beta protein 42 -| the complex of PSMA6 group + PSMC2 group
  HTT -| the complex of PSMA6 group + PSMC2 group
  TARDBP -> PSMA6 group (indirect effect)
  Amyloid beta protein 40/Amyloid beta protein 42 -> CHRM1/CHRM3/CHRM5; GRIN1 group (GRIN1, GRIN2A, GRIN2B, GRIN2C, GRIN2D)
  Amyloid beta protein 40/Amyloid beta protein 42 -> GRM5 (indirect effect)
  CHRM1/CHRM3/CHRM5 -> GNAQ
  GNAQ -> PLCB3 group (PLCB3, PLCB2, PLCB4, PLCB1, PLCG1)
  PLCB3 group -> Diacylglycerol; D-myo-Inositol 1,4,5-trisphosphate
  Diacylglycerol -> PRKCB/PRKCA/PRKCG
  PRKCB/PRKCA/PRKCG -| TRPC3
  D-myo-Inositol 1,4,5-trisphosphate -> ITPR1/ITPR2/ITPR3
  GRM5 -> GNAQ
  Acetylcholine -> CHRM1/CHRM3/CHRM5
  SPTBN2 -| GRM1 (phosphorylation)
  GRM1 -> GNAQ
  UBE2L3/UBE2L6/452921 [UBE2L3] --- UBA52 group
  PRNP -> GRIN1 group (indirect effect)
  PSEN1/PSEN2 -> ITPR1/ITPR2/ITPR3; RYR1/RYR2/RYR3
  VAPB -| ATF6
  ATF6 => DDIT3; HSPA5; XBP1
  UBA1/UBA7 --- UBA52 group
  L-Glutamate -> GRM5; GRIN1 group; GRIA1 group (GRIA1, GRIA2, GRIA3, GRIA4)
  PDYN -> GRIN1 group
  HTT -/- DLG4
  DLG4 -> GRIN1 group
  PRKN -> PLCB3 group
  HTT -> ITPR1/ITPR2/ITPR3
  ATXN2 group (ATXN2, ATXN2L, ATXN3L, ATXN3) -> ITPR1/ITPR2/ITPR3
  Calcium cation -> CALML4 group (CALML4, CALM3, CALM2, CALML3, CALML5, CALM1, CALML6, 468313 [CALM])
  CALML4 group -> PPP3CB group (PPP3CB, PPP3CA, PPP3CC, PPP3R1, PPP3R2)
  PPP3CB group -> BAD (dephosphorylation)
  BAD -> CYCS group (CYCS, 104002760 [CYC], 107967209 [CYC], 107967841 [CYC], 107970561 [CYC], 107972317 [CYC], 107973044 [CYC], 112204199 [CYC], 129135691 [CYC], 129137450 [CYC], 742456 [CYC]) (indirect effect)
  CYCS group -> CASP9
  CASP9 -> CASP3
  SOD1 -| HSPA5
  HSPA5 -| ATF6; ERN1; EIF2AK3
  ERN1 -> XBP1; TRAF2
  TRAF2 -> MAP3K5; CASP12
  MAP3K5 -> MAP2K7
  MAP2K7 -> MAPK8/MAPK10/MAPK9 (phosphorylation)
  XBP1 => DDIT3
  EIF2AK3 -> EIF2S1
  EIF2S1 -> ATF4
  ATF4 => DDIT3
  SNCA -| HSPA5
  Amyloid beta protein 40/Amyloid beta protein 42 -> CACNA1B group (CACNA1B, CACNA1C, CACNA1D, CACNA1F, CACNA1S); CHRNA7; FAS
  FAS -> FADD
  FADD -> CASP8
  CASP8 -> BID
  BID -> BAX; BAK1
  PRNP -| CACNA1B group
  HTT -| STX1A
  STX1A -| CACNA1B group
  PRNP -| HSPA5
  HTT -> MAP3K10
  MAP3K10 -> MAP2K7 (phosphorylation)
  Rotenone -| ND1 group (ND1, ND2, ND3, ND4, ND4L, ND5, ND6, NDUFV1, NDUFV2, NDUFV3, NDUFA1, NDUFA2, NDUFA3, COXFA4, NDUFA5, NDUFA6, NDUFA7, NDUFA8, NDUFA9, NDUFA10, NDUFAB1, NDUFA11, NDUFA12, NDUFA13, NDUFB1, NDUFB2, NDUFB3, NDUFB4, NDUFB5, NDUFB6, NDUFB7, NDUFB8, NDUFB9, NDUFB10, NDUFB11, NDUFS1, NDUFS2, NDUFS3, NDUFS4, NDUFS5, NDUFS6, NDUFS7, NDUFS8, NDUFC1, NDUFC2, 107967339 [NDUFA4], 107968821 [NDUFA4], 107970442 [NDUFA4], 107971002 [NDUFA4], 129138685 [NDUFA4], 739861 [NDUFA4], 129143618 [NDUFB1], 107968313 [NDUFB3], 461194 [NDUFB4], 107969209 [NDUFS5])
  FASLG -> FAS
  1-Methyl-4-phenylpyridinium -| ND1 group
  PINK1 -| ND1 group
  SNCA -| ND1 group
  TARDBP -| ND1 group
  LRRK2 -> CYCS group (indirect effect)
  HTT -/- the complex of HIP1/134810435 [HIP1]/463479 [HIP1] + IFT57 + CASP8
  the complex of HIP1/134810435 [HIP1]/463479 [HIP1] + IFT57 + CASP8 -> CASP3
  CASP12 -> CASP3
  Maneb -| UQCRFS1 group (UQCRFS1, CYTB, CYC1, UQCRC1, UQCRC2, UQCRH, UQCRB, UQCRQ, UQCR10, UQCR11, 107974919 [QCR7], 743898 [QCR7], 742582 [QCR9])
  SOD1 -| VDAC1/742793 [VDAC1]; TOMM40/TOMM40L/107973636 [TOM40]
  SOD1 -> Superoxide/Hydrogen peroxide (indirect effect)
  Amyloid beta protein 40/Amyloid beta protein 42 -| COX3 group (COX3, COX1, COX2, COX4I1, COX4I2, COX5A, COX5B, COX6A2, COX6B2, COX6B1, COX6C, COX7A1, COX7A2L, COX7A2, COX7B2, COX7B, COX7C, COX8C, COX8A, 100610650 [COX4], 462655 [COX6A], 129143885 [COX7A], 107968018 [COX7C], 107969751 [COX7C], 740780 [COX7C])
  HTT -| SDHA group (SDHA, SDHB, SDHC, 107970891 [SDHA], 112207632 [SDHD]); UQCRFS1 group
  BCL2 -| VDAC1/742793 [VDAC1]
  HTRA2 -| CYCS group
  TRAP1 -| CYCS group
  APAF1 -> CASP9
  PINK1 -/- PRKN
  PRKN -/- MFN1/MFN2
  Amyloid beta protein 40/Amyloid beta protein 42 -> PPID
  Amyloid beta protein 40/Amyloid beta protein 42 -| HSD17B10
  HSD17B10 -> VDAC1 group (VDAC1, SLC25A6, SLC25A4, SLC25A5, SLC25A31, PPIF, VDAC2, VDAC3, 742793 [VDAC1], 101057286 [SLC25A4S])
  VDAC1 group -> CYCS group (indirect effect)
  PPID -> VDAC1 group
  PARK7/465864 [PARK7] -/- BCL2L1
  BCL2L1 -/- BAX
  BAX -> CYCS group (indirect effect)
  PRKN -/- BAX
  TNF -> TNFRSF1A/TNFRSF1B
  TNFRSF1A/TNFRSF1B -> DAXX
  DAXX -> MAP3K5
  MAP3K5 -> 107972404 [MAP2K3]; MAP2K6 (phosphorylation)
  107972404 [MAP2K3] -> MAPK11 group (MAPK11, MAPK14, MAPK13, MAPK12) (phosphorylation)
  MAP2K6 -> MAPK11 group (phosphorylation)
  OPTN -/- MAP1LC3C group (MAP1LC3C, MAP1LC3B2, MAP1LC3A, MAP1LC3B, 100611313 [MAP1LC], 100614312 [MAP1LC])
  NEFL -| KIF5B group (KIF5B, KIF5A, KIF5C, KLC1, KLC2, KLC3, KLC4)
  the complex of TBK1 + TANK -> SMCR8 (phosphorylation)
  the complex of TBK1 + TANK -/- SQSTM1
  SQSTM1 -/- MAP1LC3C group
  RAB1A -/- C9orf72
  C9orf72 -/- the complex of ULK1/ULK2 + ATG13 + ATG101
  the complex of ULK1/ULK2 + ATG13 + ATG101 -> the complex of BECN1/BECN2 + PIK3R4 (phosphorylation)
  AMBRA1 -> BECN1/BECN2 (phosphorylation)
  HTT -| BECN1/BECN2
  ATXN3L/ATXN3 -/- BECN1/BECN2
  ALS2 -/- RAB5A
  ALS2 --- RAC1/465884 [RAC1]
  PSEN1 -> GSK3B
  GSK3B -| KIF5B group (phosphorylation)
  NEFM -| KIF5B group
  NEFH -| KIF5B group
  MTOR -| ULK1/ULK2
  ATG101 -> RB1CC1 (phosphorylation)
  the complex of BECN1/BECN2 + PIK3R4 + NRBF2 + PIK3C3 + ATG14 -> 1-Phosphatidyl-1D-myo-inositol 3-phosphate
  1-Phosphatidyl-1D-myo-inositol 3-phosphate -> WIPI1/WIPI2; ZFYVE1
  ATG2A/ATG2B --- WIPI1/WIPI2
  Calcium cation -> PPP3CB group; CAPN1/CAPN2
  CAPN1/CAPN2 -> CDK5R1
  PPP3CB group -> GSK3B
  GSK3B -> MAPT (phosphorylation)
  MAPT -| TUBA5 group (TUBA5, TUBA1A, TUBA1C, TUBA1B, TUBA8, TUBA3C, TUBAL3, TUBA4A, 107973630 [TUBA], 129135336 [TUBA], 129143398 [TUBA]); TUBB3 group (TUBB3, TUBB2A, TUBB2B, TUBB4B, TUBB4A, TUBB, TUBB1, TUBB8, 100608468 [TUBB], 100608972 [TUBB], 112209436 [TUBB], 129144202 [TUBB], 738663 [TUBB], 746788 [TUBB], 747817 [TUBB], 750209 [TUBB])
  CALML4 group -> CAMK2D group (CAMK2D, CAMK2A, CAMK2B, CAMK2G)
  CAMK2D group -> MAPT (phosphorylation)
  CDK5R1 -> MAPT (phosphorylation)
  PRNP -> GSK3B; CSNK2A2/CSNK2A1/CSNK2B
  CSNK2A2/CSNK2A1/CSNK2B -| KIF5B group (phosphorylation)
  HTT -> MAPK8/MAPK10/MAPK9
  MAPK8/MAPK10/MAPK9 -| KIF5B group (phosphorylation)
  FZD7 group (FZD7, FZD1, FZD2, FZD3, FZD4, FZD8, FZD5, FZD6, FZD10, FZD9) -> DVL2/DVL1/DVL3
  DVL2/DVL1/DVL3 -| GSK3B
  GSK3B -| CTNNB1 (phosphorylation)
  CDK5 -> MAPT (phosphorylation)
  SOD1 -| DNAH17 group (DNAH17, DNAH11, DNAH10, DNAH3, DNAH9, DNAH2, DNAH14, DNAH6, DNAH7, DNAH1, DNAH12, DNAH5, DNAH8, DNALI1, DNAI1, DNAI2, DNAL1, DNAL4)
  Amyloid beta protein 40/Amyloid beta protein 42 -> AGER
  Amyloid beta protein 40/Amyloid beta protein 42 -> DKK1/DKK4/DKK2 (indirect effect)
  DKK1/DKK4/DKK2 -| WNT1 group (WNT1, WNT2B, WNT2, WNT3A, WNT3, WNT4, WNT5A, WNT5B, WNT6, WNT7B, WNT7A, WNT8B, WNT8A, WNT9B, WNT9A, WNT10B, WNT10A, WNT11, WNT16)
  WNT1 group -> the complex of LRP5/LRP6 + FZD7 group
  AGER -> HRAS/KRAS/NRAS; NOX1/CYBB/NOX4
  NOX1/CYBB/NOX4 -> Superoxide
  Superoxide -> RELA/NFKB1
  RELA/NFKB1 => NOS2; PTGS2; TNF; IL6; IL1A/IL1B; CSF1
  HRAS/KRAS/NRAS -> ARAF/BRAF/RAF1
  ARAF/BRAF/RAF1 -> MAP2K1/MAP2K2/100611792 [MAP2K2] (phosphorylation)
  MAP2K1/MAP2K2/100611792 [MAP2K2] -> MAPK3/MAPK1 (phosphorylation)
  [Protein]-N(epsilon)-(carboxymethyl)lysine/[Protein]-N(epsilon)-(carboxyethyl)lysine/[Protein]-pyrraline -> AGER

Genes
  NDUFS7 (100126358): NADH dehydrogenase [ubiquinone] iron-sulfur protein 7, mitochondrial precursor [K03940; EC 7.1.1.2]
  PSMD4 (100192399): 26S proteasome non-ATPase regulatory subunit 4 [K03029]
  COX8C (100608033): cytochrome c oxidase subunit 8C [K02273]
  NDUFA1 (100608263): NADH dehydrogenase [ubiquinone] 1 alpha subcomplex subunit 1 [K03945]
  100608468: tubulin beta chain-like [K07375]
  100608972: tubulin beta-8 chain-like [K07375]
  COX7A1 (100609529): cytochrome c oxidase subunit 7A1, mitochondrial [K02270]
  100610650: LOW QUALITY PROTEIN: cytochrome c oxidase subunit 4 isoform 1 [K02263]
  100611313: microtubule-associated protein 1 light chain [K10435]
  DNAL4 (100611328): dynein axonemal light chain 4 [K10412]
  NDUFB6 (100611615): NADH dehydrogenase [ubiquinone] 1 beta subcomplex subunit 6 [K03962]
  100611792: dual specificity mitogen-activated protein kinase kinase 2-like [K04369; EC 2.7.12.2]
  RYR1 (100612063): ryanodine receptor 1 isoform X1 [K04961]
  DNAH17 (100613036): dynein axonemal heavy chain 17 [K10408]
  PPP3R1 (100613118): calcineurin subunit B type 1 isoform X2 [K06268]
  ATP2A3 (100613278): sarcoplasmic/endoplasmic reticulum calcium ATPase 3 isoform X1 [K05853; EC 7.2.2.10]
  ATP5F1E (100613526): ATP synthase subunit epsilon, mitochondrial [K02135]
  TUBB3 (100613658): tubulin beta-3 chain [K07375]
  NDUFA3 (100614219): NADH dehydrogenase [ubiquinone] 1 alpha subcomplex subunit 3 [K03947]
  ARAF (100614256): serine/threonine-protein kinase A-Raf isoform X1 [K08845; EC 2.7.11.1]
  100614312: microtubule-associated proteins 1A/1B light chain 3B [K10435]
  TOMM40 (100615130): mitochondrial import receptor subunit TOM40 homolog [K11518]
  WNT3A (100615247): protein Wnt-3a isoform X2 [K00312]
  COX7B2 (100615314): cytochrome c oxidase subunit 7B2, mitochondrial [K02271]
  BAD (100615623): bcl2-associated agonist of cell death [K02158]
  DCTN2 (100615725): dynactin subunit 2 [K10424]
  GSK3B (100616510): glycogen synthase kinase-3 beta isoform X1 [K03083; EC 2.7.11.26]
  101057286: ADP/ATP translocase 3-like [K05863]
  DNAH11 (101058516): dynein axonemal heavy chain 11 [K10408]
  RPS27A (101059860): ubiquitin-40S ribosomal protein S27a [K02977]
  FUS (104002580): RNA-binding protein FUS [K13098]
  104002760: cytochrome c [K08738]
  WNT7B (104003805): protein Wnt-7b isoform X1 [K00572]
  MAPK11 (104003820): mitogen-activated protein kinase 11 [K04441; EC 2.7.11.24]
  TUBA5 (104004490): LOW QUALITY PROTEIN: tubulin alpha-8 chain [K07374]
  104005313: F-type H+-transporting ATPase subunit c [K02128]
  WNT3 (107966366): proto-oncogene Wnt-3 [K00312]
  107967209: cytochrome c-like [K08738]
  107967339: NADH dehydrogenase (ubiquinone) 1 alpha subcomplex subunit 4 [K03948]
  107967841: cytochrome c-like [K08738]
  107968018: cytochrome c oxidase subunit 7c [K02272]
  107968313: NADH dehydrogenase [ubiquinone] 1 beta subcomplex subunit 3-like [K03959]
  107968821: NADH dehydrogenase (ubiquinone) 1 alpha subcomplex subunit 4 [K03948]
  107969209: NADH dehydrogenase [ubiquinone] iron-sulfur protein 5-like [K03938]
  107969751: cytochrome c oxidase subunit 7c [K02272]
  107970442: NADH dehydrogenase (ubiquinone) 1 alpha subcomplex subunit 4 [K03948]
  107970561: cytochrome c [K08738]
  107970891: LOW QUALITY PROTEIN: succinate dehydrogenase [ubiquinone] flavoprotein subunit [K00234; EC 1.3.5.1]
  107971002: NADH dehydrogenase (ubiquinone) 1 alpha subcomplex subunit 4 [K03948]
  107972317: cytochrome c-like [K08738]
  107972404: dual specificity mitogen-activated protein kinase kinase 3 isoform X1 [K04432; EC 2.7.12.2]
  SLC25A6 (107972834): ADP/ATP translocase 3 [K05863]
  107973044: cytochrome c-like isoform X1 [K08738]
  ACTR1B (107973565): beta-centractin isoform X1 [K16575]
  107973630: LOW QUALITY PROTEIN: tubulin alpha-3 chain [K07374]
  107973636: mitochondrial import receptor subunit TOM40 homolog [K11518]
  107973920: proteasome subunit beta type-3 [K02735; EC 3.4.25.1]
  SDHA (107974583): succinate dehydrogenase [ubiquinone] flavoprotein subunit, mitochondrial [K00234; EC 1.3.5.1]
  UQCRQ (107974864): cytochrome b-c1 complex subunit 8 [K00418]
  TARDBP (107974879): TAR DNA-binding protein 43 [K23600]
  107974919: ubiquinol-cytochrome c reductase subunit 7 [K00417]
  112204199: cytochrome c-like [K08738]
  112204966: proteasome subunit alpha type-5-like [K02729; EC 3.4.25.1]
  112207632: LOW QUALITY PROTEIN: succinate dehydrogenase [ubiquinone] cytochrome b small subunit [K00237]
  112207728: proteasome subunit alpha type-5-like [K02729; EC 3.4.25.1]
  112209436: tubulin beta-2B chain [K07375]
  HIP1 (129135234): huntingtin interacting protein 1 [K04559]
  129135336: tubulin alpha-8 chain-like isoform X1 [K07374]
  129135376: LOW QUALITY PROTEIN: ubiquitin-like [K02927]
  129135691: cytochrome c [K08738]
  129135916: F-type H+-transporting ATPase subunit d [K02138]
  129137198: LOW QUALITY PROTEIN: casein kinase I-like [K08957; EC 2.7.11.1]
  129137450: cytochrome c [K08738]
  129137950: 26S proteasome regulatory subunit N8 [K03038]
  129138685: NADH dehydrogenase (ubiquinone) 1 alpha subcomplex subunit 4 [K03948]
  129143398: tubulin alpha-3E chain [K07374]
  129143618: NADH dehydrogenase (ubiquinone) 1 beta subcomplex subunit 1 [K03957]
  129143885: cytochrome c oxidase subunit 7a [K02270]
  129144156: 26S proteasome complex subunit SEM1-like [K10881]
  129144202: tubulin beta-8 chain-like isoform X1 [K07375]
  129144257: ubiquitin-ribosomal protein eS31 fusion protein [K02977]
  ATXN3L (134809375): ataxin-3-like protein [K11863; EC 3.4.22.-]
  134810435: huntingtin interacting protein 1 [K04559]
  SOD1 (449637): superoxide dismutase [Cu-Zn] [K04565; EC 1.15.1.1]
  MAPK14 (450161): mitogen-activated protein kinase 14 [K04441; EC 2.7.11.24]
  MAPT (450177): microtubule-associated protein tau [K04380]
  CTNNB1 (450183): catenin beta-1 isoform X1 [K02105]
  MAP2K1 (450188): dual specificity mitogen-activated protein kinase kinase 1 [K04368; EC 2.7.12.2]
  IL1B (450200): interleukin-1 beta [K04519]
  ATP5F1C (450294): ATP synthase subunit gamma, mitochondrial isoform X1 [K02136]
  KIF5B (450390): kinesin-1 heavy chain isoform X2 [K10396; EC 5.6.1.3]
  MAPK8 (450445): mitogen-activated protein kinase 8 isoform X1 [K04440; EC 2.7.11.24]
  DKK1 (450465): dickkopf-related protein 1 [K02165]
  NRBF2 (450488): nuclear receptor-binding factor 2 isoform X2 [K21246]
  PPIF (450545): peptidyl-prolyl cis-trans isomerase F, mitochondrial isoform X2 [K09565; EC 5.2.1.8]
  CASP7 (450745): caspase-7 isoform X5 [K04397; EC 3.4.22.60]
  PPP3CB (450898): serine/threonine-protein phosphatase 2B catalytic subunit beta isoform isoform X4 [K04348; EC 3.1.3.16]
  PSMD13 (450913): 26S proteasome non-ATPase regulatory subunit 13 [K03039]
  PSMA1 (451040): proteasome subunit alpha type-1 isoform X3 [K02725; EC 3.4.25.1]
  CAT (451116): catalase [K03781; EC 1.11.1.6]
  AMBRA1 (451154): activating molecule in BECN1-regulated autophagy protein 1 isoform X1 [K17985]
  ATG13 (451155): autophagy-related protein 13 isoform X3 [K08331]
  PSMC3 (451172): 26S proteasome regulatory subunit 6A isoform X2 [K03065]
  NDUFS3 (451175): NADH dehydrogenase [ubiquinone] iron-sulfur protein 3, mitochondrial precursor [K03936; EC 7.1.1.2]
  CHRM1 (451272): muscarinic acetylcholine receptor M1 [K04129]
  PLCB3 (451290): 1-phosphatidylinositol 4,5-bisphosphate phosphodiesterase beta-3 [K05858; EC 3.1.4.11]
  ATG2A (451304): autophagy-related protein 2 homolog A isoform X3 [K17906]
  CAPN1 (451317): calpain-1 catalytic subunit [K01367; EC 3.4.22.52]
  CCS (451348): copper chaperone for superoxide dismutase [K04569]
  SPTBN2 (451353): spectrin beta chain, non-erythrocytic 2 isoform X1 [K23932]
  NDUFS8 (451375): NADH dehydrogenase [ubiquinone] iron-sulfur protein 8, mitochondrial precursor [K03941; EC 7.1.1.2]
  LRP5 (451380): low-density lipoprotein receptor-related protein 5 isoform X1 [K03068]
  FADD (451389): FAS-associated death domain protein [K02373]
  WNT11 (451431): protein Wnt-11 [K01384]
  NDUFC2 (451445): NADH dehydrogenase [ubiquinone] 1 subunit C2 [K03968]
  GRM5 (451472): metabotropic glutamate receptor 5 isoform X1 [K04604]
  NDUFA9 (451766): NADH dehydrogenase [ubiquinone] 1 alpha subcomplex subunit 9, mitochondrial precursor [K03953]
  WNT10B (451870): protein Wnt-10b [K01357]
  TUBA1A (451875): tubulin alpha-1A chain [K07374]
  TUBA1C (451876): tubulin alpha-1C chain [K07374]
  PRPH (451877): peripherin isoform X1 [K07607]
  ATG101 (451914): autophagy-related protein 101 [K19730]
  ATP5MC2 (451943): ATP synthase F(0) complex subunit C2, mitochondrial isoform X2 [K02128]
  ATP5F1B (451999): ATP synthase subunit beta, mitochondrial [K02133; EC 7.1.2.2]
  DDIT3 (452017): DNA damage-inducible transcript 3 protein isoform X1 [K04452]
  KIF5A (452019): kinesin heavy chain [K10396; EC 5.6.1.3]
  TBK1 (452047): serine/threonine-protein kinase TBK1 [K05410; EC 2.7.11.10]
  NDUFA12 (452134): NADH dehydrogenase [ubiquinone] 1 alpha subcomplex subunit 12 [K11352]
  APAF1 (452153): apoptotic protease-activating factor 1 isoform X2 [K02084]
  ATP2A2 (452231): sarcoplasmic/endoplasmic reticulum calcium ATPase 2 isoform X2 [K05853; EC 7.2.2.10]
  ATXN2 (452247): ataxin-2 isoform X3 [K23625]
  DNAH10 (452355): dynein axonemal heavy chain 10 [K10408]
  TUBA1B (452423): tubulin alpha-1B chain [K07374]
  PSMA6 (452861): proteasome subunit alpha type-6 [K02730; EC 3.4.25.1]
  PSMC6 (452909): 26S proteasome regulatory subunit 10B [K03064]
  452921: ubiquitin-conjugating enzyme E2 L3-like [K04552; EC 2.3.2.23]
  ACTR10 (452933): actin-related protein 10 isoform X1 [K16576]
  EIF2S1 (452980): eukaryotic translation initiation factor 2 subunit 1 [K03237]
  PSMC1 (453097): 26S proteasome regulatory subunit 4 isoform X2 [K03062]
  NDUFB1 (453115): NADH dehydrogenase [ubiquinone] 1 beta subcomplex subunit 1 [K03957]
  ATG2B (453143): autophagy-related protein 2 homolog B isoform X2 [K17906]
  KLC1 (453188): kinesin light chain 1 isoform X18 [K10407]
  RYR3 (453296): ryanodine receptor 3 isoform X1 [K04963]
  PLCB2 (453330): 1-phosphatidylinositol 4,5-bisphosphate phosphodiesterase beta-2 isoform X1 [K05858; EC 3.1.4.11]
  SPG11 (453391): spatacsin isoform X1 [K19026]
  CALML4 (453534): calmodulin-like protein 4 isoform X2 [K02183]
  PSMA4 (453569): proteasome subunit alpha type-4 isoform X2 [K02728; EC 3.4.25.1]
  COX5A (453750): cytochrome c oxidase subunit 5A, mitochondrial precursor [K02264]
  AXIN1 (453789): axin-1 isoform X1 [K02157]
  TRAP1 (453868): heat shock protein 75 kDa, mitochondrial [K09488]
  DNAH3 (453978): dynein axonemal heavy chain 3 isoform X1 [K10408]
  DCTN5 (453990): dynactin subunit 5 [K10427]
  PRKCB (453993): protein kinase C beta type isoform X2 [K02677, K19662; EC 2.7.11.13, 2.7.11.13]
  ATXN2L (454017): ataxin-2-like protein isoform X1 [K23625]
  ATP2A1 (454019): sarcoplasmic/endoplasmic reticulum calcium ATPase 1 [K05853; EC 7.2.2.10]
  MAPK3 (454037): mitogen-activated protein kinase 3 isoform X1 [K04371; EC 2.7.11.24]
  CSNK2A2 (454131): casein kinase II subunit alpha' isoform X1 [K03097; EC 2.7.11.1]
  ATXN1L (454229): ataxin-1-like [K23616]
  PSMD7 (454240): 26S proteasome non-ATPase regulatory subunit 7 [K03038]
  COX4I1 (454391): cytochrome c oxidase subunit 4 isoform 1, mitochondrial [K02263]
  GRIN2A (454396): glutamate receptor ionotropic, NMDA 2A precursor [K05209]
  PSMB6 (454453): proteasome subunit beta type-6 isoform X2 [K02738; EC 3.4.25.1]
  ULK2 (454507): serine/threonine-protein kinase ULK2 isoform X2 [K08269; EC 2.7.11.1]
  PSMD11 (454574): 26S proteasome non-ATPase regulatory subunit 11 isoform X1 [K03036]
  PSMB3 (454616): proteasome subunit beta type-3 [K02735; EC 3.4.25.1]
  PSMD3 (454640): 26S proteasome non-ATPase regulatory subunit 3 [K03033]
  BECN1 (454700): beclin-1 isoform X1 [K08334]
  FZD2 (454731): frizzled-2 [K02235]
  ERN1 (454769): serine/threonine-protein kinase/endoribonuclease IRE1 isoform X1 [K08852; EC 2.7.11.1, 3.1.26.-]
  PSMC5 (454777): 26S proteasome regulatory subunit 8 [K03066]
  PRKCA (454832): protein kinase C alpha type isoform X2 [K02677; EC 2.7.11.13]
  PSMD12 (454836): 26S proteasome non-ATPase regulatory subunit 12 [K03035]
  GRIN2C (454868): glutamate receptor ionotropic, NMDA 2C isoform X1 [K05211]
  NOS2 (455026): LOW QUALITY PROTEIN: nitric oxide synthase, inducible [K13241; EC 1.14.13.39]
  DNAH9 (455066): dynein axonemal heavy chain 9 isoform X1 [K10408]
  ATP5MC1 (455195): ATP synthase F(0) complex subunit C1, mitochondrial [K02128]
  DNAH2 (455211): dynein axonemal heavy chain 2 isoform X2 [K10408]
  DVL2 (455236): segment polarity protein dishevelled homolog DVL-2 isoform X1 [K02353]
  NDUFV2 (455295): NADH dehydrogenase [ubiquinone] flavoprotein 2, mitochondrial precursor [K03943; EC 7.1.1.2]
  PIK3C3 (455385): phosphatidylinositol 3-kinase catalytic subunit type 3 isoform X1 [K00914; EC 2.7.1.137]
  ATP5F1A (455397): ATP synthase subunit alpha, mitochondrial precursor [K02132]
  APC2 (455551): adenomatous polyposis coli protein 2 isoform X1 [K02085]
  NDUFA13 (455877): NADH dehydrogenase [ubiquinone] 1 alpha subcomplex subunit 13 [K11353]
  PSMD8 (456007): 26S proteasome non-ATPase regulatory subunit 8 [K03031]
  CALM3 (456153): calmodulin-3 [K02183]
  GRIN2D (456180): LOW QUALITY PROTEIN: glutamate receptor ionotropic, NMDA 2D [K05212]
  PRKCG (456276): protein kinase C gamma type [K02677, K19663; EC 2.7.11.13, 2.7.11.13]
  MAP2K2 (456390): dual specificity mitogen-activated protein kinase kinase 2 isoform X1 [K04369; EC 2.7.12.2]
  CASP9 (456457): caspase-9 isoform X2 [K04399; EC 3.4.22.62]
  SDHB (456526): succinate dehydrogenase [ubiquinone] iron-sulfur subunit, mitochondrial [K00235; EC 1.3.5.1]
  DNALI1 (456760): axonemal dynein light intermediate polypeptide 1 [K10410]
  NDUFS5 (456776): NADH dehydrogenase [ubiquinone] iron-sulfur protein 5 [K03938]
  WNT2B (457103): protein Wnt-2b [K00182]
  ATP5PB (457109): ATP synthase F(0) complex subunit B1, mitochondrial [K02127]
  CSF1 (457127): macrophage colony-stimulating factor 1 isoform X5 [K05453]
  UBE2J2 (457188): ubiquitin-conjugating enzyme E2 J2 [K04554; EC 2.3.2.23]
  DVL1 (457191): segment polarity protein dishevelled homolog DVL-1 [K02353]
  PSMB4 (457293): proteasome subunit beta type-4 [K02736; EC 3.4.25.1]
  ATF6 (457461): cyclic AMP-dependent transcription factor ATF-6 alpha isoform X3 [K09054]
  CAPN2 (457765): calpain-2 catalytic subunit [K03853; EC 3.4.22.53]
  DNAH14 (457773): dynein axonemal heavy chain 14 isoform X4 [K10408]
  PSEN2 (457790): presenilin-2 isoform X1 [K04522; EC 3.4.23.-]
  RYR2 (457846): ryanodine receptor 2 isoform X1 [K04962]
  MAP1LC3C (457857): microtubule-associated proteins 1A/1B light chain 3C [K10435]
  MTOR (457945): serine/threonine-protein kinase mTOR isoform X1 [K07203; EC 2.7.11.1]
  MFN2 (457958): mitofusin-2 isoform X1 [K06030; EC 3.6.5.-]
  TNFRSF1B (457968): tumor necrosis factor receptor superfamily member 1B isoform X1 [K05141]
  PRNP (458076): major prion protein preproprotein [K05634]
  PLCB4 (458093): 1-phosphatidylinositol 4,5-bisphosphate phosphodiesterase beta-4 isoform X5 [K05858; EC 3.1.4.11]
  BCL2L1 (458156): bcl-2-like protein 1 isoform X1 [K04570]
  PLCG1 (458253): 1-phosphatidylinositol 4,5-bisphosphate phosphodiesterase gamma-1 isoform X1 [K01116; EC 3.1.4.11]
  PSMA7 (458383): proteasome subunit alpha type-7 [K02731; EC 3.4.25.1]
  ADRM1 (458386): proteasomal ubiquitin receptor ADRM1 isoform X1 [K06691]
  CSNK2A1 (458448): casein kinase II subunit alpha isoform X1 [K03097; EC 2.7.11.1]
  BID (458635): BH3-interacting domain death agonist isoform X2 [K04726]

The pathway described above: Pathways of neurodegeneration - multiple diseases - Pan troglodytes (chimpanzee)
KEGG pathway ptr05022
Class: Human Diseases > Neurodegenerative disease

Neurodegeneration is generally defined as progressive, irreversible loss of neurons, which may affect either the peripheral or central nervous system (CNS). Neurodegenerative diseases (NDs) include highly debilitating illnesses, such as Alzheimer (AD), Parkinson disease (PD), amyotrophic lateral sclerosis, Huntington disease, spinocerebellar ataxias, and prion diseases (PrD). The hallmark event, which is thought to be at the root of these diseases, is the progressive accumulation of misfolded protein aggregates. Major basic processes include abnormal protein dynamics due to deficiency of the ubiquitin-proteosome-autophagy system, oxidative stress and free radical formation, endoplasmic reticulum stress, mitochondrial dysfunction and (secondary) disruptions of axonal transport.
